MapMan bin: Lipid metabolism > lipid A biosynthesis > UDP-N-acetylglucosamine O-acyltransferase (LpxA)
Species: Gossypium hirsutum
Database: MapMan bin assignment (PLAZA 5.0)
Identifier: 5.6.1
Parent bin: Lipid metabolism > lipid A biosynthesis

Genes assigned to this bin (2):
- Gohir.A06G071400
- Gohir.D06G070100
